Escherichia coli SCU-152

Carbohydrate-active enzymes of this genome, by CAZy family (locus or protein name [GenBank protein]).
Taxonomy ID: 562
Lineage: cellular organisms; Bacteria; Pseudomonadati; Pseudomonadota; Gammaproteobacteria; Enterobacterales; Enterobacteriaceae; Escherichia
Glycoside Hydrolases (GH) in 45 proteins; GlycosylTransferases (GT) in 37 proteins; Carbohydrate Esterases (CE) in 5 proteins; Carbohydrate-Binding Modules (CBM) in 8 proteins

GH1 (4): HHJ40_22505 (BglB) [QJG51591.1]; HHJ40_04430 (BglA) [QJG48333.1]; HHJ40_05545 (AscB) [QJG48524.1]; HHJ40_11475 [QJG49597.1]
GH2 (3): HHJ40_10905 (UidA) [QJG49493.1]; HHJ40_03440 (EbgA) [QJG48149.1]; HHJ40_17420 (LacZ) [QJG50684.1]
GH3 (2): HHJ40_08395 (BglX) [QJG49047.1]; HHJ40_13705 (NagZ) [QJG50010.1]
GH4 (2): HHJ40_20420 (MelA) [QJG51223.1]; HHJ40_10295 (CelF) [QJG49383.1]
GH8 (1): HHJ40_01245 (BcsZ) [QJG47735.1]
GH13 (4): HHJ40_01000 (MalS) [QJG47690.1]; HHJ40_12430 (YcjM) [QJG49778.1]; HHJ40_09300 (AmyA) [QJG49199.1]; HHJ40_19770 (TreC) [QJG51103.1]
GH23 (4): HHJ40_13055 (EmtA) [QJG49889.1]; HHJ40_19090 (SltY) [QJG50977.1]; HHJ40_04050 (MltC) [QJG51634.1]; HHJ40_06185 (MltF) [QJG48633.1]
GH23+CBM50+CBM50 (1): HHJ40_18065 (MltD) [QJG50792.1]
GH24 (2): HHJ40_13395 (RrrD) [QJG49951.1]; HHJ40_11225 [QJG49552.1]
GH25 (1): HHJ40_08545 [QJG49076.1]
GH31 (1): HHJ40_00530 (YicI) [QJG47609.1]
GH32 (1): HHJ40_07130 [QJG48807.1]
GH37 (2): HHJ40_01305 (TreF) [QJG47747.1]; HHJ40_13035 (TreA) [QJG49885.1]
GH38 (1): HHJ40_15605 (MngB) [QJG50364.1]
GH63 (1): HHJ40_03420 (YgjK) [QJG48145.1]
GH65 (1): HHJ40_12395 (YcjT) [QJG49771.1]
GH73 (1): HHJ40_13830 (FlgJ) [QJG50035.1]
GH77 (1): HHJ40_01840 (MalQ) [QJG47848.1]
GH102 (1): HHJ40_05025 (MltA) [QJG48425.1]
GH103 (1): HHJ40_05620 (MltB) [QJG48538.1]
GH186 (2): HHJ40_13990 (MdoG) [QJG51722.1]; HHJ40_12030 (OpgD) [QJG49698.1]
GHnc (4): HHJ40_01005 [QJG47691.1]; HHJ40_04705 [QJG48374.1]; HHJ40_22975 [QJG51842.1]; HHJ40_13755 (YceG) [QJG50020.1]
GT2 (9): HHJ40_07840 (ArnC) [QJG48945.1]; HHJ40_00725 (WaaH) [QJG47645.1]; HHJ40_00400 [QJG47587.1]; HHJ40_14110 (PgaC) [QJG50085.1]; HHJ40_08775 (WcaE) [QJG49117.1]; HHJ40_01235 (BcsA) [QJG47733.1]; HHJ40_17340 [QJG50671.1]; HHJ40_08755 (WcaA) [QJG49113.1]; HHJ40_13985 (MdoH) [QJG50065.1]
GT4 (4): HHJ40_00660 [QJG47634.1]; HHJ40_08800 (WcaI) [QJG49121.1]; HHJ40_08830 (WcaL) [QJG49127.1]; HHJ40_00685 [QJG47637.1]
GT5 (1): HHJ40_01765 (GlgA) [QJG47834.1]
GT8 (1): HHJ40_00680 [QJG47636.1]
GT9 (3): HHJ40_00695 (RfaC) [QJG47639.1]; HHJ40_00700 (RfaF) [QJG47640.1]; HHJ40_00655 (RfaQ) [QJG47633.1]
GT19 (1): HHJ40_18220 (LpxB) [QJG50817.1]
GT20 (1): HHJ40_09460 (OtsA) [QJG49225.1]
GT26 (1): HHJ40_22125 (RffM) [QJG51524.1]
GT28 (1): HHJ40_19585 (MurG) [QJG51067.1]
GT30 (1): HHJ40_00650 (WaaA) [QJG47632.1]
GT35 (2): HHJ40_01770 (GlgP) [QJG47835.1]; HHJ40_01835 (MalP) [QJG47847.1]
GT51 (4): HHJ40_18380 (MrcB) [QJG50847.1]; HHJ40_01940 (MrcA) [QJG47868.1]; HHJ40_02765 (MtgA) [QJG48023.1]; HHJ40_06380 (PbpC) [QJG48672.1]
GT56 (1): HHJ40_22135 (RffT) [QJG51526.1]
GT83 (1): HHJ40_07825 (ArnT) [QJG48942.1]
GT119 (2): HHJ40_16105 (MrdB) [QJG50440.1]; HHJ40_19580 (FtsW) [QJG51066.1]
GT120 (1): HHJ40_22130 (WzyE) [QJG51525.1]
GT121 (1): HHJ40_00690 (RfaL) [QJG47638.1]
GTnc (2): HHJ40_08765 (WcaC) [QJG49115.1]; HHJ40_16460 (NrfB) [QJG50507.1]
CE4+GH153 (1): HHJ40_14105 (PgaB) [QJG50084.1]
CE8 (1): HHJ40_15395 [QJG50331.1]
CE9 (2): HHJ40_15910 (NagA) [QJG50410.1]; HHJ40_03135 (NagA) [QJG48093.1]
CE11 (1): HHJ40_19615 (LpxC) [QJG51073.1]
CBM34+GH13 (1): HHJ40_17155 (MalZ) [QJG50637.1]
CBM48+GH13 (2): HHJ40_01750 (GlgB) [QJG47831.1]; HHJ40_01755 (GlgX) [QJG47832.1]
CBM50 (4): HHJ40_09655 (MepM) [QJG49262.1]; HHJ40_05795 (KbP) [QJG48569.1]; HHJ40_04615 [QJG48369.1]; HHJ40_05385 (NlpD) [QJG48493.1]